LPS core biosynthesis in Lonepinella koalarum

Class: Bacterial outer membrane biogenesis. Proteins placed by automatic annotation (unreviewed entries).

Member: lipid IVA 3-deoxy-D-manno-octulosonic acid transferase (EC 2.4.99.12). Genes: EV692_2279 (A0A4R1KNA5)
  lipid IVA (E. coli) + CMP-3-deoxy-beta-D-manno-octulosonate = alpha-Kdo-(2->6)-lipid IVA (E. coli) + CMP + H(+) [RHEA:28066]
Member: 3-deoxy-D-manno-octulosonic acid kinase (EC 2.7.1.166). Genes: kdkA (EV692_2287, A0A4R1KPY6)
  an alpha-Kdo-(2->6)-lipid IVA + ATP = a 4-O-phospho-alpha-Kdo-(2->6)-lipid IVA + ADP + H(+) [RHEA:74271]
